Organism: Amaranthus hypochondriacus
Source: PlantRegMap
Method: promoter scan with the factor's binding motif, no further support

Genes with the motif in their promoter (149):
AHYPO_003438 AHYPO_020351 AHYPO_005940 AHYPO_014900 AHYPO_022813 AHYPO_014307 AHYPO_019420 AHYPO_012454 AHYPO_015262 AHYPO_007999 AHYPO_009985 AHYPO_002229 AHYPO_009567 AHYPO_009248 AHYPO_004934 AHYPO_010019 AHYPO_020086 AHYPO_020411 AHYPO_005156 AHYPO_020651 AHYPO_019000 AHYPO_015109 AHYPO_006522 AHYPO_022266 AHYPO_012935
AHYPO_003217 AHYPO_017875 AHYPO_000454 AHYPO_014178 AHYPO_013053 AHYPO_013847 AHYPO_008960 AHYPO_004144 AHYPO_015999 AHYPO_019716 AHYPO_008751 AHYPO_014654 AHYPO_007681 AHYPO_006026 AHYPO_012786 AHYPO_006000 AHYPO_004311 AHYPO_018802 AHYPO_022407 AHYPO_003240 AHYPO_008991 AHYPO_018897 AHYPO_018033 AHYPO_022011 AHYPO_007795
AHYPO_004847 AHYPO_000650 AHYPO_011560 AHYPO_007363 AHYPO_013951 AHYPO_005466 AHYPO_005214 AHYPO_018260 AHYPO_022612 AHYPO_007223 AHYPO_001959 AHYPO_014695 AHYPO_016073 AHYPO_022871 AHYPO_001870 AHYPO_007827 AHYPO_004010 AHYPO_015781 AHYPO_002033 AHYPO_012998 AHYPO_012523 AHYPO_008811 AHYPO_011076 AHYPO_017339 AHYPO_012616
AHYPO_009454 AHYPO_012253 AHYPO_010485 AHYPO_005746 AHYPO_013714 AHYPO_006714 AHYPO_003261 AHYPO_014441 AHYPO_014174 AHYPO_001264 AHYPO_011699 AHYPO_015217 AHYPO_020315 AHYPO_001283 AHYPO_017758 AHYPO_011956 AHYPO_010881 AHYPO_008796 AHYPO_020532 AHYPO_021718 AHYPO_005282 AHYPO_004832 AHYPO_014682 AHYPO_013597 AHYPO_009627
AHYPO_012072 AHYPO_007022 AHYPO_003738 AHYPO_018039 AHYPO_005447 AHYPO_006076 AHYPO_008592 AHYPO_019293 AHYPO_020157 AHYPO_014843 AHYPO_007201 AHYPO_010073 AHYPO_001370 AHYPO_001556 AHYPO_002479 AHYPO_005753 AHYPO_022528 AHYPO_007131 AHYPO_010056 AHYPO_018178 AHYPO_003579 AHYPO_002419 AHYPO_019774 AHYPO_002461 AHYPO_003361
AHYPO_017765 AHYPO_009730 AHYPO_006428 AHYPO_015956 AHYPO_003311 AHYPO_005252 AHYPO_016835 AHYPO_010072 AHYPO_008840 AHYPO_011464 AHYPO_007164 AHYPO_014183 AHYPO_019495 AHYPO_006974 AHYPO_010763 AHYPO_013799 AHYPO_007564 AHYPO_000481 AHYPO_016830 AHYPO_001961 AHYPO_010816 AHYPO_017162 AHYPO_013128 AHYPO_002619

Regulon: AHYPO_012518 targets
